# Arrhythmogenic right ventricular cardiomyopathy - Bos indicus (zebu cattle)
KEGG pathway biu05412
Organism: Bos indicus (zebu cattle) (Eukaryotes > Animals > Mammals > Artiodactyla)
The steps and any description are KEGG's general ones. This genome's genes are matched to them by orthology.
Class: Human Diseases > Cardiovascular disease

Arrhythmogenic right ventricular cardiomyopathy (ARVC) is an inherited heart muscle disease that may result in arrhythmia, heart failure, and sudden death. The hallmark pathological findings are progressive myocyte loss and fibrofatty replacement, with a predilection for the right ventricle. A number of genetic studies have identified mutations in various components of the cardiac desmosome that have important roles in the pathogenesis of ARVC. Disruption of desmosomal function by defective proteins might lead to death of myocytes under mechanical stress. The myocardial injury may be accompanied by inflammation. Since regeneration of cardiac myocytes is limited, repair by fibrofatty replacement occurs. Several studies have implicated that desmosome dysfunction results in the delocalization and nuclear translocation of plakoglobin. As a result, competition between plakoglobin and beta-catenin will lead to the inhibition of Wnt/beta-catenin signaling, resulting in a shift from a myocyte fate towards an adipocyte fate of cells. The ryanodine receptor plays a crucial part in electromechanical coupling by control of release of calcium from the sarcoplasmic reticulum into the cytosol. Therefore, defects in this receptor could result in an imbalance of calcium homeostasis that might trigger cell death.

Interactions and regulation (reference wiring, genes placed by orthology):
- LAMA2/LAMA1 binds DAG1.
- DAG1 binds DAG1.
- SSPN binds the complex of SGCD + SGCG + SGCB + SGCA/SGCE.
- The complex of SGCD + SGCG + SGCB + SGCA/SGCE binds DAG1.
- CAV3 binds NOS1.
- NOS1 binds the complex of SNTA1/SNTB1/SNTB2 + DTNA.
- Calcium cation activates RYR2.
- CDH2 binds CDH2.
- CTNNB1 activates TCF7 group (TCF7, TCF7L1, TCF7L2, LEF1).
- JUP activates TCF7 group.
- DSC2 has lost its interaction with DSC2.
- DSG2 has lost its interaction with DSG2.
- DSC2 has lost its interaction with DSG2.
- GJA1 binds GJA1.
- DSG2 has lost its interaction with DSC2.

Genes:
- CTNNB1 (109576112): catenin beta-1 [K02105]
- TCF7 (109562015): transcription factor 7 isoform X1 [K02620]
- TCF7L1 (109565564): transcription factor 7-like 1 [K04490]
- TCF7L2 (109553057): transcription factor 7-like 2 isoform X1 [K04491]
- LEF1 (109560266): lymphoid enhancer-binding factor 1 isoform X1 [K04492]
- CACNA1C (109558615): LOW QUALITY PROTEIN: voltage-dependent L-type calcium channel subunit alpha-1C [K04850]
- CACNA1D (109576190): voltage-dependent L-type calcium channel subunit alpha-1D isoform X1 [K04851]
- CACNA1F (109554975): voltage-dependent L-type calcium channel subunit alpha-1F isoform X1 [K04853]
- CACNA2D1 (109557331): voltage-dependent calcium channel subunit alpha-2/delta-1 isoform X1 [K04858]
- CACNA2D2 (109575879): voltage-dependent calcium channel subunit alpha-2/delta-2 [K04859]
- CACNA2D3 (109575867): voltage-dependent calcium channel subunit alpha-2/delta-3 [K04860]
- CACNA2D4 (109558613): voltage-dependent calcium channel subunit alpha-2/delta-4 [K04861]
- CACNB1 (109574047): voltage-dependent L-type calcium channel subunit beta-1 isoform X1 [K04862]
- CACNB2 (109567989): voltage-dependent L-type calcium channel subunit beta-2 [K04863]
- CACNB3 (109559157): voltage-dependent L-type calcium channel subunit beta-3 isoform X1 [K04864]
- CACNB4 (109567608): voltage-dependent L-type calcium channel subunit beta-4 isoform X1 [K04865]
- CACNG1 (109574221): voltage-dependent calcium channel gamma-1 subunit [K04866]
- CACNG2 (109558790): voltage-dependent calcium channel gamma-2 subunit [K04867]
- CACNG3 (109578260): voltage-dependent calcium channel gamma-3 subunit [K04868]
- CACNG4 (109573367): voltage-dependent calcium channel gamma-4 subunit [K04869]
- CACNG5 (109574234): voltage-dependent calcium channel gamma-5 subunit [K04870]
- CACNG6 (109572794): voltage-dependent calcium channel gamma-6 subunit [K04871]
- CACNG7 (109573007): voltage-dependent calcium channel gamma-7 subunit [K04872]
- CACNG8 (109571845): voltage-dependent calcium channel gamma-8 subunit [K04873]
- RYR2 (109553606): ryanodine receptor 2 [K04962]
- LAMA2 (109563534): LOW QUALITY PROTEIN: laminin subunit alpha-2 [K05637]
- LAMA1 (109577666): laminin subunit alpha-1 [K05637]
- CTNNA3 (109553763): catenin alpha-3 isoform X1 [K05691]
- CTNNA1 (109562070): catenin alpha-1 [K05691]
- 109562114: catenin alpha-1 [K05691]
- CTNNA2 (109566189): catenin alpha-2 [K05691]
- ACTG1 (109573916): actin, cytoplasmic 2 [K05692]
- ACTB (109578544): actin, cytoplasmic 1 [K05692]
- ITGB1 (109567924): integrin beta-1 isoform X1 [K05719]
- SLC8A3 (109565298): sodium/calcium exchanger 3 isoform X1 [K05849]
- SLC8A1 (109566012): sodium/calcium exchanger 1 isoform X1 [K05849]
- SLC8A2 (109572570): sodium/calcium exchanger 2 [K05849]
- ATP2A2 (109571032): sarcoplasmic/endoplasmic reticulum calcium ATPase 2 isoform X1 [K05853; EC 7.2.2.10]
- ATP2A3 (109574167): sarcoplasmic/endoplasmic reticulum calcium ATPase 3 isoform X1 [K05853; EC 7.2.2.10]
- ATP2A1 (109578141): sarcoplasmic/endoplasmic reticulum calcium ATPase 1 [K05853; EC 7.2.2.10]
- DAG1 (109576023): dystroglycan isoform X1 [K06265]
- ITGA2B (109573568): integrin alpha-IIb [K06476]
- ITGA1 (109574799): integrin alpha-1 [K06480]
- ITGA2 (109574862): integrin alpha-2 [K06481]
- ITGA3 (109574210): integrin alpha-3 [K06482]
- ITGA4 (109565881): integrin alpha-4 isoform X1 [K06483]
- ITGA5 (109558343): integrin alpha-5 [K06484]
- ITGA6 (109566462): integrin alpha-6 isoform X1 [K06485]
- ITGAV (109565743): integrin alpha-V [K06487]
- ITGB3 (109574140): integrin beta-3 isoform X1 [K06493]
- ITGB4 (109574049): integrin beta-4 isoform X1 [K06525]
- ITGA7 (109559400): integrin alpha-7 isoform X1 [K06583]
- ITGA8 (109567974): integrin alpha-8 isoform X1 [K06584]
- ITGA9 (109576217): integrin alpha-9 [K06585]
- ITGA10 (109555827): integrin alpha-10 isoform X1 [K06586]
- ITGA11 (109564717): integrin alpha-11 [K06587]
- ITGB5 (109555956): integrin beta-5 [K06588]
- ITGB6 (109567207): integrin beta-6 isoform X1 [K06589]
- ITGB7 (109559043): integrin beta-7 isoform X1 [K06590]
- ITGB8 (109557291): integrin beta-8 isoform X1 [K06591]
- CDH2 (109577925): cadherin-2 [K06736]
- GJA1 (109563772): gap junction alpha-1 protein [K07372]
- DSG2 (109577937): desmoglein-2 [K07597]
- DSC2 (109577946): desmocollin-2 isoform X1 [K07601]
- DES (109571125): desmin [K07610]
- JUP (109574086): junction plakoglobin [K10056]
- DSP (109577228): desmoplakin isoform X1 [K10381]
- SGCD (109562240): delta-sarcoglycan [K12563]
- SGCG (109566849): gamma-sarcoglycan [K12564]
- SGCA (109574034): alpha-sarcoglycan [K12565]
- SGCB (109560461): beta-sarcoglycan [K12566]
- EMD (109555413): emerin [K12569]
- LMNA (109553357): lamin [K12641]
- PKP2 (109559541): plakophilin 2 [K12642]
- CAV3 (109576337): caveolin-3 [K12959]
- NOS1 (109571319): nitric oxide synthase, brain [K13240; EC 1.14.13.39]
- ACTN2 (109553719): alpha-actinin-2 [K21073]
- ACTN3 (109554346): alpha-actinin-3 isoform X1 [K21073]
- SSPN (109559576): sarcospan [K22194]
- SNTA1 (109567370): alpha-1-syntrophin [K24063]
- SNTB1 (109568538): beta-1-syntrophin isoform X1 [K24064]
- SNTB2 (109571982): beta-2-syntrophin [K24064]
- DTNA (109577774): dystrobrevin alpha isoform X1 [K26998]
- SGCE (109558217): epsilon-sarcoglycan isoform X1 [K27061]
